Mannan Metabolism in Flavobacterium sasangense DSM 21067
Subsystem of EMBL GEMs Flavobacterium sasangense DSM 21067, a genome-scale metabolic model of Flavobacterium sasangense DSM 21067. It holds 3 reactions and 1 gene.
The model file names no subsystems; reactions are grouped by the subsystem or pathway that their identifiers have in BiGG, VMH, KEGG or MetaCyc, so a group may be only a fragment of its pathway.

- H2O + Mannotetraose → D-Mannose + Mannotriose (beta-1,4) in the cytosol. Mannase, encoded by WP_084329712.1.
- H2O + Mannotriose (beta-1,4) → D-Mannose + Mannobiose (beta-1,4) in the cytosol. Mannase, encoded by WP_084329712.1.
- H2O + Mannobiose (beta-1,4) → 2 D-Mannose in the cytosol. Mannase, encoded by WP_084329712.1.